Organism: Ceratophyllum demersum
Source: MapMan bin assignment (PLAZA 5.0)

Genes assigned to this bin (6):
CDE05G3300, CDE11G0071, CDE02G1927, CDE11G0037, CDE02G0319, CDE05G3469

MapMan bin: Phytohormone action > auxin > perception and signal transduction > transcriptional co-repressor (TPL/TPR)
Identifier: 11.2.2.3
Parent bin: Phytohormone action > auxin > perception and signal transduction
